# Cell division > plastid division > plastid separation > plastid-nucleoid partitioning factor (YLMG1)

Organism: Zea mays
Source: MapMan bin assignment (MapMan store resource 537)

Genes assigned to this bin (1):
- LOC103632033 (YlmG homolog protein 1-2 chloroplastic)

Identifier: 13.5.4.3
Parent bin: Cell division > plastid division > plastid separation
